Organism: Cucumis sativus L.
Source: MapMan bin assignment (PLAZA 5.0)

Genes assigned to this bin (1):
- CsaV3_1G005830

MapMan bin: Coenzyme metabolism > iron-sulfur cluster assembly machinery > mitochondrial ISC system > assembly phase > assembly factor (ISD11)
Identifier: 7.11.2.1.4
Parent bin: Coenzyme metabolism > iron-sulfur cluster assembly machinery > mitochondrial ISC system > assembly phase
